A KEGG organism pathway
Organism: Odobenus rosmarus divergens (Pacific walrus) (Eukaryotes > Animals > Mammals > Carnivora)
The steps and any description are KEGG's general ones. This genome's genes are matched to them by orthology.

[Genes]
* POLE (101370582): DNA polymerase epsilon catalytic subunit A [K02324; EC 2.7.7.7]
* POLE2 (101382826): DNA polymerase epsilon subunit 2 isoform X1 [K02325; EC 2.7.7.7]
* POLE3 (101363489): DNA polymerase epsilon subunit 3 [K02326; EC 2.7.7.7]
* POLD1 (101370153): DNA polymerase delta catalytic subunit [K02327; EC 2.7.7.7]
* POLD2 (101382968): DNA polymerase delta subunit 2 [K02328]
* POLB (101375051): DNA polymerase beta [K02330; EC 2.7.7.7, 4.2.99.-]
* POLG (101379214): DNA polymerase subunit gamma-1 [K02332; EC 2.7.7.7]
* POLG2 (101370045): DNA polymerase subunit gamma-2, mitochondrial [K02333]
* POLD3 (101379753): LOW QUALITY PROTEIN: DNA polymerase delta subunit 3 [K03504]
* POLD4 (101383910): DNA polymerase delta subunit 4 isoform X2 [K03505]
* POLE4 (101384323): DNA polymerase epsilon subunit 4 [K03506; EC 2.7.7.7]
* POLL (101372287): DNA polymerase lambda isoform X1 [K03512; EC 2.7.7.7, 4.2.99.-]
* MUTYH (101381068): A/G-specific adenine DNA glycosylase isoform X1 [K03575; EC 3.2.2.31]
* UNG (101365485): uracil-DNA glycosylase [K03648; EC 3.2.2.27]
* 101368346: LOW QUALITY PROTEIN: uracil-DNA glycosylase-like [K03648; EC 3.2.2.27]
* MPG (101371395): DNA-3-methyladenine glycosylase [K03652; EC 3.2.2.21]
* OGG1 (101368571): N-glycosylase/DNA lyase [K03660; EC 3.2.2.-, 4.2.99.18]
* FEN1 (101365328): flap endonuclease 1 [K04799; EC 3.1.-.-]
* PCNA (101372662): proliferating cell nuclear antigen [K04802]
* PARG (101378956): poly(ADP-ribose) glycohydrolase isoform X1 [K07759; EC 3.2.1.143]
* PNKP (101365837): bifunctional polynucleotide phosphatase/kinase [K08073; EC 3.1.3.32, 2.7.1.78]
* NEIL1 (101378188): endonuclease 8-like 1 [K10567; EC 3.2.2.-, 4.2.99.18]
* NEIL2 (101376483): endonuclease 8-like 2 [K10568; EC 3.2.2.-, 4.2.99.18]
* NEIL3 (101374325): endonuclease 8-like 3 [K10569; EC 3.2.2.-, 4.2.99.18]
* LIG1 (101386487): DNA ligase 1 [K10747; EC 6.5.1.1, 6.5.1.6, 6.5.1.7]
* RFC1 (101385666): replication factor C subunit 1 isoform X2 [K10754]
* RFC2 (101374682): replication factor C subunit 2 isoform X1 [K10755]
* RFC4 (101380052): replication factor C subunit 4 [K10755]
* RFC3 (101373336): replication factor C subunit 3 [K10756]
* RFC5 (101380465): replication factor C subunit 5 [K10756]
* APEX1 (101373404): DNA-(apurinic or apyrimidinic site) lyase [K10771; EC 3.1.11.2]
* NTHL1 (101381569): endonuclease III-like protein 1 [K10773; EC 3.2.2.-, 4.2.99.18]
* LIG3 (101377948): DNA ligase 3 [K10776; EC 6.5.1.1]
* PARP4 (101366871): poly [ADP-ribose] polymerase 4 [K10798; EC 2.4.2.-]
* PARP3 (101374159): poly [ADP-ribose] polymerase 3 [K10798; EC 2.4.2.-]
* PARP2 (101375131): poly [ADP-ribose] polymerase 2 [K10798, K28005; EC 2.4.2.-, 2.4.2.30]
* SMUG1 (101384531): single-strand selective monofunctional uracil DNA glycosylase [K10800; EC 3.2.2.-]
* MBD4 (101373884): methyl-CpG-binding domain protein 4 [K10801; EC 3.2.2.-]
* HMGB1 (101384635): high mobility group protein B1 [K10802]
* XRCC1 (101380128): DNA-repair protein XRCC1 [K10803]
* TDP1 (101377829): tyrosyl-DNA phosphodiesterase 1 [K10862; EC 3.1.4.-]
* APTX (101386234): aprataxin isoform X1 [K10863; EC 3.6.1.70, 3.6.1.71, 3.6.1.72]
* ADPRS (101381847): poly(ADP-ribose) glycohydrolase ARH3 [K11687; EC 3.2.1.143]
* TDG (101384203): G/T mismatch-specific thymine DNA glycosylase [K20813; EC 3.2.2.29]
* PARP1 (101371045): poly [ADP-ribose] polymerase 1 [K24070; EC 2.4.2.30]

The pathway described above: Base excision repair - Odobenus rosmarus divergens (Pacific walrus)
KEGG pathway oro03410
Class: Genetic Information Processing > Replication and repair
